Organism: Methylomagnum ishizawai RS11D-Pr, genome GCF_019670005.1 (Gammaproteobacteria); 8 of 9 orthologous groups of one pathway present.

- LpxA, Acyl-[acyl carrier protein]--UDP-N-acetylglucosamine O-acyltransferase (COG1043; EC 2.3.1.129): K5658_RS08205 (WP_221066459.1, 256 aa), K5658_RS09495 (WP_221066691.1, 260 aa)
  a (3R)-hydroxyacyl-[ACP] + UDP-N-acetyl-alpha-D-glucosamine = a UDP-3-O-[(3R)-3-hydroxyacyl]-N-acetyl-alpha-D-glucosamine + holo-[ACP]
- LpxC, UDP-3-O-acyl-N-acetylglucosamine deacetylase (COG0774; EC 3.5.1.108): K5658_RS03180 (WP_221065547.1, 304 aa)
  a UDP-3-O-[(3R)-3-hydroxyacyl]-N-acetyl-alpha-D-glucosamine + H2O = a UDP-3-O-[(3R)-3-hydroxyacyl]-alpha-D-glucosamine + acetate
- LpxD, UDP-3-O-[3-hydroxymyristoyl] glucosamine N-acyltransferase (COG1044; EC 2.3.1.191): K5658_RS19640 (WP_221064751.1, 353 aa)
  a UDP-3-O-[(3R)-3-hydroxyacyl]-alpha-D-glucosamine + a (3R)-hydroxyacyl-[ACP] = a UDP-2-N,3-O-bis[(3R)-3-hydroxyacyl]-alpha-D-glucosamine + holo-[ACP] + H(+)
- LpxB, Lipid A disaccharide synthetase (COG0763; EC 2.4.1.182): K5658_RS09510 (WP_221066694.1, 385 aa)
  a lipid X + a UDP-2-N,3-O-bis[(3R)-3-hydroxyacyl]-alpha-D-glucosamine = a lipid A disaccharide + UDP + H(+)
- LpxK, Tetraacyldisaccharide-1-P 4'-kinase (Lipid A 4'-kinase) (COG1663; EC 2.7.1.130): K5658_RS08245 (WP_221066466.1, 332 aa)
  a lipid A disaccharide + ATP = a lipid IVA + ADP + H(+)
- KdsA, 3-deoxy-D-manno-octulosonic acid (KDO) 8-phosphate synthase (COG2877; EC 2.5.1.55): K5658_RS06820 (WP_221066202.1, 273 aa)
  D-arabinose 5-phosphate + phosphoenolpyruvate + H2O = 3-deoxy-alpha-D-manno-2-octulosonate-8-phosphate + phosphate
- KdsB, CMP-2-keto-3-deoxyoctulosonic acid synthetase (COG1212; EC 2.7.7.38): K5658_RS08235 (WP_221066937.1, 258 aa)
  3-deoxy-alpha-D-manno-oct-2-ulosonate + CTP = CMP-3-deoxy-beta-D-manno-octulosonate + diphosphate
- KdtA, 3-deoxy-D-manno-octulosonic-acid transferase (COG1519; EC 2.4.99.12;EC 2.4.99.13): K5658_RS11645 (WP_221063301.1, 432 aa)
  a lipid IVA + CMP-3-deoxy-beta-D-manno-octulosonate = an alpha-Kdo-(2->6)-lipid IVA + CMP + H(+); an alpha-Kdo-(2->6)-lipid IVA + CMP-3-deoxy-beta-D-manno-octulosonate = an alpha-Kdo-(2->4)-alpha-Kdo-(2->6)-lipid IVA + CMP + H(+)
Not found in this genome: LpxP (COG1560)

Pathway or system: Lipid A biosynthesis.
